Solute transport > carrier-mediated transport > MFS superfamily > SP family > monosaccharide transporter (ERD6)
Zea mays, MapMan bin assignment (PLAZA 5.0)

Identifier: 24.2.2.1.5
Parent bin: Solute transport > carrier-mediated transport > MFS superfamily > SP family

Genes assigned to this bin (11):
LOC100193700, LOC100272520, LOC100274323, LOC100279760, LOC100281158, LOC100281441, LOC100282396, LOC100304080, LOC100304336, LOC103637010, LOC109939172
